L-lysine biosynthesis via DAP pathway in Rubellimicrobium thermophilum DSM 16684

Class: Amino-acid biosynthesis. Proteins placed by automatic annotation (unreviewed entries).

Sub-pathway: (S)-tetrahydrodipicolinate from L-aspartate
Step 1 of 4: aspartate kinase (EC 2.7.2.4). Genes: ruthe_03323 (S9S823)
  L-aspartate + ATP = 4-phospho-L-aspartate + ADP [RHEA:23776]
Step 2 of 4: aspartate-semialdehyde dehydrogenase (EC 1.2.1.11). Genes: asd (ruthe_01686, S9R1I9)
  L-aspartate 4-semialdehyde + phosphate + NADP(+) = 4-phospho-L-aspartate + NADPH + H(+) [RHEA:24284]
Step 3 of 4: 4-hydroxy-tetrahydrodipicolinate synthase (EC 4.3.3.7). Genes: dapA (ruthe_01879, S9QZ39)
  L-aspartate 4-semialdehyde + pyruvate = (2S,4S)-4-hydroxy-2,3,4,5-tetrahydrodipicolinate + H2O + H(+) [RHEA:34171]
Step 4 of 4: 4-hydroxy-tetrahydrodipicolinate reductase (EC 1.17.1.8). Genes: dapB (ruthe_03271, S9QS92)
  (S)-2,3,4,5-tetrahydrodipicolinate + NADP(+) + H2O = (2S,4S)-4-hydroxy-2,3,4,5-tetrahydrodipicolinate + NADPH + H(+) [RHEA:35331]
  (S)-2,3,4,5-tetrahydrodipicolinate + NAD(+) + H2O = (2S,4S)-4-hydroxy-2,3,4,5-tetrahydrodipicolinate + NADH + H(+) [RHEA:35323]

Sub-pathway: LL-2,6-diaminopimelate from (S)-tetrahydrodipicolinate (succinylase route)
Step 3 of 3: succinyl-diaminopimelate desuccinylase (EC 3.5.1.18). Genes: dapE (ruthe_02952, S9QPF3)
  N-succinyl-(2S,6S)-2,6-diaminopimelate + H2O = (2S,6S)-2,6-diaminopimelate + succinate [RHEA:22608]

Sub-pathway: DL-2,6-diaminopimelate from LL-2,6-diaminopimelate
Step 1 of 1: diaminopimelate epimerase (EC 5.1.1.7). Genes: dapF (ruthe_02681, S9RZF0)
  (2S,6S)-2,6-diaminopimelate = meso-2,6-diaminopimelate [RHEA:15393]

Sub-pathway: L-lysine from DL-2,6-diaminopimelate
Step 1 of 1: diaminopimelate decarboxylase (EC 4.1.1.20). Genes: lysA (ruthe_01773, S9QUX9)
  meso-2,6-diaminopimelate + H(+) = L-lysine + CO2 [RHEA:15101]
